# Multi-process regulation > phosphatidylinositol and inositol phosphate system > degradation > 5-phosphatase activities

Organism: Solanum lycopersicum
Source: MapMan bin assignment (PLAZA 5.0)

Multi-process regulation > phosphatidylinositol and inositol phosphate system > degradation > 5-phosphatase activities > type-I inositol-polyphosphate 5-phosphatase (11):
5PT1, 5PT2, 5PT3, 5PT4, LOC101249803, LOC101255985, LOC101257984, LOC101262655, Solyc01g005090.3, Solyc09g005690.3, Solyc09g082370.4

Multi-process regulation > phosphatidylinositol and inositol phosphate system > degradation > 5-phosphatase activities > type-II inositol-polyphosphate 5-phosphatase (4):
Solyc12g096660.3 LOC101253551 LOC101257789 Solyc12g019080.3

Multi-process regulation > phosphatidylinositol and inositol phosphate system > degradation > 5-phosphatase activities > type-IV inositol-polyphosphate 5-phosphatase (1):
- LOC101247013 (type IV inositol polyphosphate 5-phosphatase 11)

Identifier: 27.5.2.4
Parent bin: Multi-process regulation > phosphatidylinositol and inositol phosphate system > degradation
Child terms with annotated genes: Multi-process regulation > phosphatidylinositol and inositol phosphate system > degradation > 5-phosphatase activities > type-I inositol-polyphosphate 5-phosphatase (11); Multi-process regulation > phosphatidylinositol and inositol phosphate system > degradation > 5-phosphatase activities > type-II inositol-polyphosphate 5-phosphatase (4); Multi-process regulation > phosphatidylinositol and inositol phosphate system > degradation > 5-phosphatase activities > type-IV inositol-polyphosphate 5-phosphatase (1)
